Protein modification > phosphorylation > CMGC protein kinase superfamily > CDK protein kinase families > protein kinase (CDKC)
Physcomitrium patens, MapMan bin assignment (PLAZA 5.0)

Identifier: 18.4.3.1.3
Parent bin: Protein modification > phosphorylation > CMGC protein kinase superfamily > CDK protein kinase families

Genes assigned to this bin (3):
- LOC112274494 (cyclin-dependent kinase C-2)
- LOC112275127 (cyclin-dependent kinase C-2)
- LOC112295333 (cyclin-dependent kinase C-2)
